# Flagellar assembly - Acinetobacter baumannii MDR-TJ
KEGG pathway abr02040
Organism: Acinetobacter baumannii MDR-TJ (Prokaryotes > Bacteria > other Gammaproteobacteria > Acinetobacter)
Derived from the reference map by orthology, which does not show that the pathway is active here.
Class: Cellular Processes > Cell motility

## Genes
  ABTJ_00745: RNA polymerase sigma factor, sigma-70 family [K03086]
  ABTJ_03151: RNA polymerase sigma-54 factor [K03092]
